External stimuli response > light > UV-A/blue light > cryptochrome-mediated photoperception > cryptochrome-signalling inhibitor (BIC)
Glycine max, MapMan bin assignment (PLAZA 5.0)

Identifier: 26.1.2.1.3
Parent bin: External stimuli response > light > UV-A/blue light > cryptochrome-mediated photoperception

Genes assigned to this bin (6):
LOC100500466, LOC100779351, LOC100792377, LOC100793911, LOC100810928, LOC100815684
